MapMan bin: Protein biosynthesis > aminoacyl-tRNA synthetase activities > tryptophan-tRNA ligase
Species: Brassica oleracea
Database: MapMan bin assignment (PLAZA 5.0)
Identifier: 17.2.20
Parent bin: Protein biosynthesis > aminoacyl-tRNA synthetase activities

Genes assigned to this bin (8):
- BolC1t05722H
- BolC1t05738H
- BolC3t14221H
- BolC3t16357H
- BolC3t16362H
- BolC3t16365H
- BolC4t27100H
- BolC7t40804H
